RNA processing > organelle machinery > pre-mRNA splicing
Lolium perenne, MapMan bin assignment (PLAZA 5.0)

Identifier: 16.11.4
Parent bin: RNA processing > organelle machinery
Child terms with annotated genes: RNA processing > organelle machinery > pre-mRNA splicing > plastidial RNA splicing (21); RNA processing > organelle machinery > pre-mRNA splicing > mitochondrial RNA splicing (18)

RNA processing > organelle machinery > pre-mRNA splicing > plastidial RNA splicing (21):
V3.Lp_chr4_0G2262, V3.Lp_chr2_0G23896, V3.Lp_scaffold_698G26, V3.Lp_chr4_0G15056, V3.Lp_chr6_0G9802, V3.Lp_chr2_0G280, V3.Lp_chr3_0G11622, V3.Lp_scaffold_5407G2, V3.Lp_chr6_0G15620, V3.Lp_chr2_0G3384, V3.Lp_chr3_0G4960, V3.Lp_chr7_0.1G3840, V3.Lp_chr4_0G2244, V3.Lp_chr6_0G14096, V3.Lp_chr2_0G7158, V3.Lp_chr2_0G16008, V3.Lp_chr3_0G42, V3.Lp_chr3_0G15156, V3.Lp_chr1_0G12860, V3.Lp_scaffold_4680G18, V3.Lp_chr1_0G18816

RNA processing > organelle machinery > pre-mRNA splicing > mitochondrial RNA splicing (18):
- V3.Lp_chr1_0G11388
- V3.Lp_chr7_0.1G6988
- V3.Lp_chr6_0G7230
- V3.Lp_chr7_0.1G7090
- V3.Lp_chr3_0G16986
- V3.Lp_chr3_0G1958
- V3.Lp_chr4_0G6742
- V3.Lp_chr4_0G4166
- V3.Lp_chr5_0G2062
- V3.Lp_chr5_0G18602
- V3.Lp_chr4_0G4190
- V3.Lp_chr1_0G3404
- V3.Lp_chr7_0.1G8722
- V3.Lp_chr2_0G12050
- V3.Lp_chr7_0.1G10820
- V3.Lp_chr6_0G17884
- V3.Lp_chr6_0G13508
- V3.Lp_chr2_0G24028
